Pyridoxal 5'-phosphate salvage in Antarcticibacterium arcticum

Class: Cofactor metabolism. Proteins placed by automatic annotation (unreviewed entries).

Sub-pathway: pyridoxal 5'-phosphate from pyridoxine 5'-phosphate
Step 1 of 1: pyridoxal 5'-phosphate synthase (EC 1.4.3.5). Genes: pdxH (FK178_03335, A0A5B8YGT0)
  pyridoxine 5'-phosphate + O2 = pyridoxal 5'-phosphate + H2O2 [RHEA:15149]
  pyridoxamine 5'-phosphate + O2 + H2O = pyridoxal 5'-phosphate + H2O2 + NH4(+) [RHEA:15817]
